Organism: Salix purpurea
Source: PlantRegMap
Method: promoter motif matches that lie in conserved elements or pass the FunTFBS conservation filter

Targets with a functional binding site (FunTFBS) (16):
SapurV1A.0289s0080, SapurV1A.0517s0210, SapurV1A.0423s0040, SapurV1A.0315s0080, SapurV1A.0517s0200, SapurV1A.0775s0190, SapurV1A.2616s0010, SapurV1A.1821s0020, SapurV1A.0978s0120, SapurV1A.0728s0030, SapurV1A.0002s0560, SapurV1A.0672s0060, SapurV1A.0414s0050, SapurV1A.0500s0210, SapurV1A.0862s0080, SapurV1A.0410s0170

Targets with a motif in a conserved element (95):
SapurV1A.0001s1580, SapurV1A.0006s0230, SapurV1A.0006s0370, SapurV1A.0007s0280, SapurV1A.0010s0100, SapurV1A.0010s0790, SapurV1A.0010s0800, SapurV1A.0012s0540, SapurV1A.0012s0630, SapurV1A.0012s1050, SapurV1A.0013s0510, SapurV1A.0019s0610, SapurV1A.0020s0270, SapurV1A.0020s0610, SapurV1A.0022s0450, SapurV1A.0029s0290, SapurV1A.0043s0050, SapurV1A.0052s0460, SapurV1A.0070s0120, SapurV1A.0076s0140, SapurV1A.0076s0180, SapurV1A.0077s0400, SapurV1A.0087s0060, SapurV1A.0093s0260, SapurV1A.0093s0330,
SapurV1A.0111s0420, SapurV1A.0116s0170, SapurV1A.0145s0470, SapurV1A.0151s0150, SapurV1A.0152s0050, SapurV1A.0159s0020, SapurV1A.0171s0420, SapurV1A.0172s0300, SapurV1A.0174s0080, SapurV1A.0176s0080, SapurV1A.0184s0200, SapurV1A.0189s0140, SapurV1A.0200s0170, SapurV1A.0208s0020, SapurV1A.0231s0250, SapurV1A.0263s0370, SapurV1A.0264s0390, SapurV1A.0281s0030, SapurV1A.0281s0220, SapurV1A.0287s0160, SapurV1A.0289s0030, SapurV1A.0289s0400, SapurV1A.0289s0410, SapurV1A.0297s0120, SapurV1A.0332s0240,
SapurV1A.0340s0150, SapurV1A.0352s0200, SapurV1A.0357s0070, SapurV1A.0359s0370, SapurV1A.0362s0360, SapurV1A.0403s0120, SapurV1A.0432s0130, SapurV1A.0480s0210, SapurV1A.0482s0040, SapurV1A.0505s0030, SapurV1A.0525s0050, SapurV1A.0534s0110, SapurV1A.0544s0210, SapurV1A.0575s0070, SapurV1A.0610s0060, SapurV1A.0616s0060, SapurV1A.0629s0220, SapurV1A.0673s0120, SapurV1A.0681s0040, SapurV1A.0711s0050, SapurV1A.0806s0130, SapurV1A.0806s0240, SapurV1A.0824s0060, SapurV1A.0846s0070, SapurV1A.0864s0080,
SapurV1A.0870s0120, SapurV1A.0901s0060, SapurV1A.0924s0030, SapurV1A.0976s0070, SapurV1A.0984s0040, SapurV1A.0989s0020, SapurV1A.1032s0030, SapurV1A.1080s0040, SapurV1A.1092s0020, SapurV1A.1100s0060, SapurV1A.1163s0030, SapurV1A.1402s0030, SapurV1A.1471s0010, SapurV1A.2306s0010, SapurV1A.2479s0010, SapurV1A.2833s0020, SapurV1A.2871s0030, SapurV1A.3283s0020, SapurV1A.4001s0010, SapurV1A.4096s0020

Regulon: SapurV1A.0583s0020 targets
